Pathway: Propanoate metabolism - Flagellimonas aurea
KEGG pathway faw00640
Organism: Flagellimonas aurea (Prokaryotes > Bacteria > Bacteroidota > Flagellimonas)
Projected from a reference pathway through KEGG orthologs, so not all of it need apply to this organism.
Only part of this genome's gene assignments is listed here.
Class: Metabolism > Carbohydrate metabolism

## Reactions
Propanoyl-CoA => (S)-Methylmalonyl-CoA. ATP + Propanoyl-CoA + HCO3- <=> ADP + Orthophosphate + (S)-Methylmalonyl-CoA (R01859, EC 6.4.1.3). Catalysed by propionyl-CoA carboxylase beta subunit: ABWH94_09875.
Propanoyl-CoA <=> Propionyladenylate. Propionyladenylate + CoA <=> AMP + Propanoyl-CoA (R00926, EC 6.2.1.1). Catalysed by acetyl-CoA synthetase: acs (ABWH94_09175).
Propionyladenylate <=> Propanoate. ATP + Propanoate <=> Diphosphate + Propionyladenylate (R01354, EC 6.2.1.1). Catalysed by acetyl-CoA synthetase: acs.
Enzyme N6-(dihydrolipoyl)lysine => Enzyme N6-(lipoyl)lysine. Enzyme N6-(dihydrolipoyl)lysine + NAD+ <=> Enzyme N6-(lipoyl)lysine + NADH + H+ (R07618, EC 1.8.1.4). Catalysed by dihydrolipoyl dehydrogenase: lpdA (ABWH94_12395), lpdA (ABWH94_16570), lpdA (ABWH94_16885).
Acetyl-CoA => Malonyl-CoA. ATP + Acetyl-CoA + HCO3- <=> ADP + Orthophosphate + Malonyl-CoA (R00742, EC 6.4.1.2). Catalysed by acetyl-CoA carboxylase, biotin carboxylase subunit: accC (ABWH94_04415); acetyl-CoA carboxylase carboxyl transferase subunit beta: accD (ABWH94_19535); acetyl-CoA carboxylase biotin carboxyl carrier protein: accB (ABWH94_04420).
Succinate <=> Succinyl-CoA. ATP + Succinate + CoA <=> ADP + Orthophosphate + Succinyl-CoA (R00405, EC 6.2.1.5). Catalysed by succinyl-CoA synthetase alpha subunit: sucD (ABWH94_13365); succinyl-CoA synthetase beta subunit: sucC (ABWH94_09320).
